Organism: Oxalicibacterium flavum. Proteins placed by automatic annotation (unreviewed entries).

Sub-pathway: L-cysteine from L-serine
Step 2 of 2: cysteine synthase (EC 2.5.1.47). Genes: cysM (GCM10007205_02820, A0A8J2UJP8)
  O-acetyl-L-serine + hydrogen sulfide = L-cysteine + acetate [RHEA:14829]

Pathway: L-cysteine biosynthesis (amino-acid biosynthesis) in Oxalicibacterium flavum.
